16bestgem Pylaiella littoralis: superpathway of glucose and xylose degradation
Organism: Pylaiella littoralis
7 reactions and 47 genes.

- 2-phospho-D-glycerate ⇌ phosphoenolpyruvate + H2O in the cytosol. 2-Phospho-D-glycerate hydro-lyase, encoded by (P_littoralis_Contig81_51_2) or (P_littoralis_Contig34_37_2) or (P_littoralis_Contig8_173_1) or (P_littoralis_Contig5_199_3).
- H+ + phosphoenolpyruvate + ADP → pyruvate + ATP in the cytosol. ATP:pyruvate O2-phosphotransferase, encoded by (P_littoralis_Contig34_44_1) or (P_littoralis_Contig7_219_1) or (P_littoralis_Contig88_30_1) or (P_littoralis_Contig316_29_1) or (P_littoralis_Contig6_126_2).
- (R)-lactate + NAD+ ⇌ pyruvate + NADH + H+ in the cytosol. D-lactate dehydrogenase, encoded by (P_littoralis_Contig270_92_1) or (P_littoralis_Contig541_14_2) or (P_littoralis_Contig5_236_2) or (P_littoralis_Contig548_47_2) or (P_littoralis_Contig365_57_3).
- D-erythrose 4-phosphate + D-xylulose 5-phosphate ⇌ β-D-fructofuranose 6-phosphate + D-glyceraldehyde 3-phosphate in the cytosol. D-Fructose 6-phosphate:D-glyceraldehyde-3-phosphate glycolaldehyde transferase, encoded by (P_littoralis_Contig10_191_1) or (P_littoralis_Contig642_35_1) or (P_littoralis_Contig297_62_2) or (P_littoralis_Contig810_8_2).
- D-glyceraldehyde 3-phosphate + phosphate + NAD+ ⇌ H+ + 3-phospho-D-glyceroyl phosphate + NADH in the cytosol. D-Glyceraldehyde-3-phosphate:NAD+ oxidoreductase(phosphorylating), encoded by (P_littoralis_Contig188_53_2) or (P_littoralis_Contig63_2_1) or (P_littoralis_Contig343_44_1) or (P_littoralis_Contig56_150_1) or (P_littoralis_Contig54_141_1) or (P_littoralis_Contig412_25_2) or (P_littoralis_Contig404_29_1) or (P_littoralis_Contig720_25_1) or (P_littoralis_Contig343_44_1 and P_littoralis_Contig54_141_1).
- 3-phospho-D-glycerate + ATP ⇌ 3-phospho-D-glyceroyl phosphate + ADP in the cytosol. ATP:3-phospho-D-glycerate 1-phosphotransferase, encoded by (P_littoralis_Contig434_20_2) or (P_littoralis_Contig85_1_1) or (P_littoralis_Contig18_71_1) or (P_littoralis_Contig121_15_1) or (P_littoralis_Contig74_129_3) or (P_littoralis_Contig940_3_1) or (P_littoralis_Contig694_3_1) or (P_littoralis_Contig694_3_1 and P_littoralis_Contig434_20_2) or (P_littoralis_Contig18_71_1 and P_littoralis_Contig377_19_1) or (P_littoralis_Contig694_1_1).
- 2-phospho-D-glycerate ⇌ 3-phospho-D-glycerate in the cytosol. 2-Phospho-D-glycerate 2,3-phosphomutase, encoded by (P_littoralis_Contig370_25_1 and P_littoralis_Contig370_22_2) or (P_littoralis_Contig520_6_2) or (P_littoralis_Contig680_42_1 and P_littoralis_Contig79_120_1) or (P_littoralis_Contig637_18_2) or (P_littoralis_Contig276_69_1) or (P_littoralis_Contig680_42_1) or (P_littoralis_Contig144_104_1) or (P_littoralis_Contig6_239_2) or (P_littoralis_Contig483_41_6) or (P_littoralis_Contig224_76_1) or (P_littoralis_Contig125_62_1).

Genes: P_littoralis_Contig81_51_2, P_littoralis_Contig34_37_2, P_littoralis_Contig8_173_1, P_littoralis_Contig5_199_3, P_littoralis_Contig10_191_1, P_littoralis_Contig642_35_1, P_littoralis_Contig297_62_2, P_littoralis_Contig810_8_2, P_littoralis_Contig370_25_1, P_littoralis_Contig370_22_2, P_littoralis_Contig520_6_2, P_littoralis_Contig680_42_1, P_littoralis_Contig79_120_1, P_littoralis_Contig637_18_2, P_littoralis_Contig276_69_1, P_littoralis_Contig144_104_1, P_littoralis_Contig6_239_2, P_littoralis_Contig483_41_6, P_littoralis_Contig224_76_1, P_littoralis_Contig125_62_1, P_littoralis_Contig270_92_1, P_littoralis_Contig541_14_2, P_littoralis_Contig5_236_2, P_littoralis_Contig548_47_2, P_littoralis_Contig365_57_3, P_littoralis_Contig188_53_2, P_littoralis_Contig63_2_1, P_littoralis_Contig343_44_1, P_littoralis_Contig56_150_1, P_littoralis_Contig54_141_1, P_littoralis_Contig412_25_2, P_littoralis_Contig404_29_1, P_littoralis_Contig720_25_1, P_littoralis_Contig34_44_1, P_littoralis_Contig7_219_1, P_littoralis_Contig88_30_1, P_littoralis_Contig316_29_1, P_littoralis_Contig6_126_2, P_littoralis_Contig434_20_2, P_littoralis_Contig85_1_1, P_littoralis_Contig18_71_1, P_littoralis_Contig121_15_1, P_littoralis_Contig74_129_3, P_littoralis_Contig940_3_1, P_littoralis_Contig694_3_1, P_littoralis_Contig377_19_1, P_littoralis_Contig694_1_1